# RNA biosynthesis > RNA polymerase I-dependent transcription > TFIf basal transcription factor heterodimer

Organism: Lotus japonicus
Source: MapMan bin assignment (PLAZA 5.0)

RNA biosynthesis > RNA polymerase I-dependent transcription > TFIf basal transcription factor heterodimer > small subunit (2):
Lj3g0021746, Lj6g0004130

RNA biosynthesis > RNA polymerase I-dependent transcription > TFIf basal transcription factor heterodimer > large subunit (2):
Lj6g0016044, Lj6g0018808

Identifier: 15.2.5
Parent bin: RNA biosynthesis > RNA polymerase I-dependent transcription
Child terms with annotated genes: RNA biosynthesis > RNA polymerase I-dependent transcription > TFIf basal transcription factor heterodimer > small subunit (2); RNA biosynthesis > RNA polymerase I-dependent transcription > TFIf basal transcription factor heterodimer > large subunit (2)
